MapMan bin: Solute transport > carrier-mediated transport > MPC pyruvate carrier complex > component MPC2
Species: Zea mays
Database: MapMan bin assignment (PLAZA 5.0)
Identifier: 24.2.22.2
Parent bin: Solute transport > carrier-mediated transport > MPC pyruvate carrier complex

Genes assigned to this bin (2):
- LOC100285678 (uncharacterized LOC100285678)
- LOC100273562 (uncharacterized LOC100273562)
